L-threonine biosynthesis in Shigella flexneri

Class: Amino-acid biosynthesis. Proteins placed by automatic annotation (unreviewed entries).

Sub-pathway: L-threonine from L-aspartate
Step 1 of 5: aspartate kinase (EC 2.7.2.4). Genes: lysC (SF4181, A0A384LPN8)
  L-aspartate + ATP = 4-phospho-L-aspartate + ADP [RHEA:23776]
Step 1 of 5: aspartate kinase (EC 2.7.2.4); homoserine dehydrogenase (EC 1.1.1.3). Genes: metL (SF4018, A0A0H2V3S2), thrA (SF0002, A0A2S4N3Q4)
  L-aspartate + ATP = 4-phospho-L-aspartate + ADP [RHEA:23776]
  L-homoserine + NAD(+) = L-aspartate 4-semialdehyde + NADH + H(+) [RHEA:15757]
  L-homoserine + NADP(+) = L-aspartate 4-semialdehyde + NADPH + H(+) [RHEA:15761]
Step 4 of 5: homoserine kinase (EC 2.7.1.39). Genes: thrB (Q49TA1)
  L-homoserine + ATP = O-phospho-L-homoserine + ADP + H(+) [RHEA:13985]
Step 5 of 5: threonine synthase (EC 4.2.3.1). Genes: thrC (SF0004, A0A0H2UWX4)
  O-phospho-L-homoserine + H2O = L-threonine + phosphate [RHEA:10840]
